IMP biosynthesis via de novo pathway in Nocardia wallacei

Class: Purine metabolism. Proteins placed by automatic annotation (unreviewed entries).

Sub-pathway: IMP from 5-formamido-1-(5-phospho-D-ribosyl)imidazole-4-carboxamide
Step 1 of 1: IMP cyclohydrolase (EC 3.5.4.10); phosphoribosylaminoimidazolecarboxamide formyltransferase (EC 2.1.2.3). Genes: purH (NWFMUON74_63600, A0A7G1KTK6)
  IMP + H2O = 5-formamido-1-(5-phospho-D-ribosyl)imidazole-4-carboxamide [RHEA:18445]
  (6R)-10-formyltetrahydrofolate + 5-amino-1-(5-phospho-beta-D-ribosyl)imidazole-4-carboxamide = 5-formamido-1-(5-phospho-D-ribosyl)imidazole-4-carboxamide + (6S)-5,6,7,8-tetrahydrofolate [RHEA:22192]

Sub-pathway: N(1)-(5-phospho-D-ribosyl)glycinamide from 5-phospho-alpha-D-ribose 1-diphosphate
Step 1 of 2: amidophosphoribosyltransferase (EC 2.4.2.14). Genes: purF (NWFMUON74_05910, A0A7G1KFS4)
  5-phospho-beta-D-ribosylamine + L-glutamate + diphosphate = 5-phospho-alpha-D-ribose 1-diphosphate + L-glutamine + H2O [RHEA:14905]
Step 2 of 2: phosphoribosylamine--glycine ligase (EC 6.3.4.13). Genes: purD (NWFMUON74_05600, A0A7G1KC88)
  5-phospho-beta-D-ribosylamine + glycine + ATP = N(1)-(5-phospho-beta-D-ribosyl)glycinamide + ADP + phosphate + H(+) [RHEA:17453]

Sub-pathway: N(2)-formyl-N(1)-(5-phospho-D-ribosyl)glycinamide from N(1)-(5-phospho-D-ribosyl)glycinamide (10-formyl THF route)
Step 1 of 1: phosphoribosylglycinamide formyltransferase 1 (EC 2.1.2.2). Genes: purN (NWFMUON74_63610, A0A7G1KX33)
  N(1)-(5-phospho-beta-D-ribosyl)glycinamide + (6R)-10-formyltetrahydrofolate = N(2)-formyl-N(1)-(5-phospho-beta-D-ribosyl)glycinamide + (6S)-5,6,7,8-tetrahydrofolate + H(+) [RHEA:15053]

Sub-pathway: 5-amino-1-(5-phospho-D-ribosyl)imidazole from N(2)-formyl-N(1)-(5-phospho-D-ribosyl)glycinamide
Step 1 of 2: phosphoribosylformylglycinamidine synthase (EC 6.3.5.3). Genes: purL_2 (NWFMUON74_05830, A0A7G1KD68), purS (NWFMUON74_05760, A0A7G1KH82)
  N(2)-formyl-N(1)-(5-phospho-beta-D-ribosyl)glycinamide + L-glutamine + ATP + H2O = 2-formamido-N(1)-(5-O-phospho-beta-D-ribosyl)acetamidine + L-glutamate + ADP + phosphate + H(+) [RHEA:17129]
Step 1 of 2: phosphoribosylformylglycinamidine synthase (EC 6.3.5.3); glutaminase (EC 3.5.1.2). Genes: purL_1 (NWFMUON74_05770, A0A7G1KCT2)
  N(2)-formyl-N(1)-(5-phospho-beta-D-ribosyl)glycinamide + L-glutamine + ATP + H2O = 2-formamido-N(1)-(5-O-phospho-beta-D-ribosyl)acetamidine + L-glutamate + ADP + phosphate + H(+) [RHEA:17129]
  L-glutamine + H2O = L-glutamate + NH4(+) [RHEA:15889]
Step 2 of 2: phosphoribosylformylglycinamidine cyclo-ligase (EC 6.3.3.1). Genes: purM (NWFMUON74_05950, A0A7G1KEY9)
  2-formamido-N(1)-(5-O-phospho-beta-D-ribosyl)acetamidine + ATP = 5-amino-1-(5-phospho-beta-D-ribosyl)imidazole + ADP + phosphate + H(+) [RHEA:23032]

Sub-pathway: 5-amino-1-(5-phospho-D-ribosyl)imidazole-4-carboxylate from 5-amino-1-(5-phospho-D-ribosyl)imidazole (N5-CAIR route)
Step 1 of 2: 5-(carboxyamino)imidazole ribonucleotide synthase (EC 6.3.4.18). Genes: purK (NWFMUON74_60430, A0A7G1KTK5)
  5-amino-1-(5-phospho-beta-D-ribosyl)imidazole + hydrogencarbonate + ATP = 5-carboxyamino-1-(5-phospho-D-ribosyl)imidazole + ADP + phosphate + 2 H(+) [RHEA:19317]
Step 2 of 2: 5-(carboxyamino)imidazole ribonucleotide mutase (EC 5.4.99.18). Genes: purE (NWFMUON74_60420, A0A7G1KSY2)
  5-carboxyamino-1-(5-phospho-D-ribosyl)imidazole + H(+) = 5-amino-1-(5-phospho-D-ribosyl)imidazole-4-carboxylate [RHEA:13193]

Sub-pathway: 5-amino-1-(5-phospho-D-ribosyl)imidazole-4-carboxamide from 5-amino-1-(5-phospho-D-ribosyl)imidazole-4-carboxylate
Step 1 of 2: phosphoribosylaminoimidazolesuccinocarboxamide synthase (EC 6.3.2.6). Genes: purC (NWFMUON74_55150, A0A7G1KU68)
  5-amino-1-(5-phospho-D-ribosyl)imidazole-4-carboxylate + L-aspartate + ATP = (2S)-2-[5-amino-1-(5-phospho-beta-D-ribosyl)imidazole-4-carboxamido]succinate + ADP + phosphate + 2 H(+) [RHEA:22628]
Step 2 of 2: adenylosuccinate lyase (EC 4.3.2.2). Genes: purB (NWFMUON74_05640, A0A7G1KC98)
  N(6)-(1,2-dicarboxyethyl)-AMP = fumarate + AMP [RHEA:16853]
  (2S)-2-[5-amino-1-(5-phospho-beta-D-ribosyl)imidazole-4-carboxamido]succinate = 5-amino-1-(5-phospho-beta-D-ribosyl)imidazole-4-carboxamide + fumarate [RHEA:23920]

Sub-pathway: formate from 10-formyl-5,6,7,8-tetrahydrofolate
Step 1 of 1: formyltetrahydrofolate deformylase (EC 3.5.1.10). Genes: purU (NWFMUON74_66200, A0A7G1KUA0)
  (6R)-10-formyltetrahydrofolate + H2O = (6S)-5,6,7,8-tetrahydrofolate + formate + H(+) [RHEA:19833]
